Organism: Hyphomicrobium denitrificans 1NES1. Proteins placed by automatic annotation (unreviewed entries).

Sub-pathway: D-glyceraldehyde 3-phosphate and glycerone phosphate from D-glucose
Step 2 of 4: glucose-6-phosphate isomerase (EC 5.3.1.9). Genes: tal (HYPDE_26208, N0B0F7), pgi (HYPDE_36598, N0BEU3)
  alpha-D-glucose 6-phosphate = beta-D-fructose 6-phosphate [RHEA:11816]
Step 4 of 4: fructose-bisphosphate aldolase (EC 4.1.2.13). Genes: HYPDE_35828 (N0B989)
  beta-D-fructose 1,6-bisphosphate = D-glyceraldehyde 3-phosphate + dihydroxyacetone phosphate [RHEA:14729]

Sub-pathway: D-glyceraldehyde 3-phosphate from glycerone phosphate
Step 1 of 1: triose-phosphate isomerase (EC 5.3.1.1). Genes: tpiA (HYPDE_31408, N0BBR3)
  D-glyceraldehyde 3-phosphate = dihydroxyacetone phosphate [RHEA:18585]

Sub-pathway: pyruvate from D-glyceraldehyde 3-phosphate
Step 2 of 5: phosphoglycerate kinase (EC 2.7.2.3). Genes: pgk (HYPDE_29998, N0B2D9)
  (2R)-3-phosphoglycerate + ATP = (2R)-3-phospho-glyceroyl phosphate + ADP [RHEA:14801]
Step 3 of 5: phosphoglycerate mutase (2,3-diphosphoglycerate-dependent) (EC 5.4.2.11); phosphoglycerate mutase (2,3-diphosphoglycerate-independent) (EC 5.4.2.12). Genes: gpmA (HYPDE_39988, N0BGV2)
  (2R)-2-phosphoglycerate = (2R)-3-phosphoglycerate [RHEA:15901]
Step 4 of 5: phosphopyruvate hydratase (EC 4.2.1.11). Genes: eno (HYPDE_30658, N0BB93)
  (2R)-2-phosphoglycerate = phosphoenolpyruvate + H2O [RHEA:10164]
Step 5 of 5: pyruvate kinase (EC 2.7.1.40). Genes: HYPDE_36823 (N0BF41)
  pyruvate + ATP = phosphoenolpyruvate + ADP + H(+) [RHEA:18157]

Pathway: glycolysis (carbohydrate degradation) in Hyphomicrobium denitrificans 1NES1.
